Interleukin-1 signaling

Organism: Bos taurus
Source: Reactome R-BTA-9020702; GO: interleukin-1-mediated signaling pathway (GO:0070498)

Inferred computationally, by protein orthology, from the curated human pathway; names of forms and residue numbers follow that pathway's proteins.

Evidence (PubMed): 17507369, 17997719, 10899313, 16884718, 17675297, 11879550, 25557042, 11278614, 12445398, 11057907, 22315422, 19161412, 27307043, 11081518, 18347055, 10094049, 16286016, 20086235, 18276832

Part of: Interleukin-1 family signaling
Contains the pathways:
- MAP3K8 (TPL2)-dependent MAPK1/3 activation
- TAK1-dependent IKK and NF-kappa-B activation

Steps (the source gives no order; links and order are inferred where one step's product is used by another):

Step 1. IL1R1 binds IL1R1 inhibitors
Inputs: IL1R1 inhibitors [extracellular region] + IL1R1 [plasma membrane]
Outputs: IL1R1:IL1R1 inhibitors [plasma membrane]
Where:
  IL1R1 inhibitors = any of anakinra (6972), isunakinra (9704)
  IL1R1:IL1R1 inhibitors = complex of IL1R1 inhibitors, IL1R1
Evidence (PubMed): 27466718, 11920396, 12687534, 11094434, 2147937, 32209661, 28727604, 8849376
Leads to: step 2

Step 2. IL1B,Myr82K-Myr83K-IL1A:IL1R1
Inputs: Interleukin-1 [extracellular region] + IL1R1 [plasma membrane]
Outputs: IL1B,Myr82K-Myr83K-IL1A:IL1R1 [plasma membrane]
Inhibited by: IL1R1:IL1R1 inhibitors [plasma membrane]
Where:
  Interleukin-1 = any of Myr82K-Myr83K-IL1A, IL1B
  Myr82K-Myr83K-IL1A: with N6-myristoyl-L-lysine at 82, N6-myristoyl-L-lysine at 83
  IL1B,Myr82K-Myr83K-IL1A:IL1R1 = complex of Interleukin-1, IL1R1
Evidence (PubMed): 2946959, 8327496
Follows, from another pathway: Interleukin-1 family are secreted (in Pyroptosis)
Leads to: step 3

Step 3. Interleukin-1 receptor type 1: Interleukin 1 binds Interleukin-1 receptor accessory protein, membrane associated isoform
Inputs: IL1B,Myr82K-Myr83K-IL1A:IL1R1 + IL1RAP-1
Outputs: IL1R1:IL1:IL1RAP
Takes place in: plasma membrane
Where:
  IL1R1:IL1:IL1RAP = complex of IL1B,Myr82K-Myr83K-IL1A:IL1R1, IL1RAP-1
Evidence (PubMed): 9371760, 7775431
Leads to: step 4

Step 4. IL1R1:IL1:IL1RAP binds MYD88 homodimer
Inputs: IL1R1:IL1:IL1RAP [plasma membrane] + MYD88 dimer [cytosol]
Outputs: IL1R1:IL1:IL1RAP:MYD88 dimer [plasma membrane]
Where:
  MYD88 dimer = complex of 2 MYD88
  IL1R1:IL1:IL1RAP:MYD88 dimer = complex of IL1R1:IL1:IL1RAP, MYD88 dimer
Evidence (PubMed): 17507369, 9430229
Leads to: step 5

Step 5. IL1R1:IL1:IL1RAP:MYD88 homodimer binds IRAK4
Inputs: IL1R1:IL1:IL1RAP:MYD88 dimer [plasma membrane] + IRAK4 [cytosol]
Outputs: IL1R1:IL1:IL1RAP:IRAK4:MYD88 dimer [plasma membrane]
Where:
  IL1R1:IL1:IL1RAP:IRAK4:MYD88 dimer = complex of IL1R1:IL1:IL1RAP:MYD88 dimer, IRAK4
Evidence (PubMed): 17507369, 12538665
Leads to: step 6

Step 6. The Interleukin 1 receptor complex binds Tollip
Inputs: IL1R1:IL1:IL1RAP:IRAK4:MYD88 dimer [plasma membrane] + TOLLIP [cytosol]
Outputs: IL1R1:IL1:IL1RAP:IRAK4:MYD88 dimer:TOLLIP [plasma membrane]
Where:
  IL1R1:IL1:IL1RAP:IRAK4:MYD88 dimer:TOLLIP = complex of IL1R1:IL1:IL1RAP:IRAK4:MYD88 dimer, TOLLIP
Evidence (PubMed): 10854325, 17113392
Leads to: step 7

Step 7. IRAK4 is activated by autophosphorylation
Inputs: 3 ATP [cytosol] + IL1R1:IL1:IL1RAP:IRAK4:MYD88 dimer:TOLLIP [plasma membrane]
Outputs: 3 ADP [cytosol] + IL1R1:IL1:IL1RAP:p-T342,T345,S346-IRAK4:MYD88 dimer:TOLLIP [plasma membrane]
Where:
  IL1R1:IL1:IL1RAP:p-T342,T345,S346-IRAK4:MYD88 dimer:TOLLIP = complex of IL1R1:IL1:IL1RAP, TOLLIP, p-T342,T345,S346-IRAK4, MYD88 dimer
  p-T342,T345,S346-IRAK4: with O-phospho-L-threonine at 342, O-phospho-L-threonine at 345, O-phospho-L-serine at 346
Evidence (PubMed): 17141195
Leads to: step 19, step 8

Step 8. IRAK1 binds to MYD88 within the IL1R complex
Inputs: IRAK1 [cytosol] + IL1R1:IL1:IL1RAP:p-T342,T345,S346-IRAK4:MYD88 dimer:TOLLIP [plasma membrane]
Outputs: IL1R1:IL1:IL1RAP:p-T342,T345,S346-IRAK4:MYD88 dimer:TOLLIP:IRAK1 [plasma membrane]
Where:
  IL1R1:IL1:IL1RAP:p-T342,T345,S346-IRAK4:MYD88 dimer:TOLLIP:IRAK1 = complex of IRAK1, IL1R1:IL1:IL1RAP:p-T342,T345,S346-IRAK4:MYD88 dimer:TOLLIP
Evidence (PubMed): 8599092, 9430229
Leads to: step 9

Step 9. IRAK4 phosphorylates IRAK1
Inputs: 2 ATP [cytosol] + IL1R1:IL1:IL1RAP:p-T342,T345,S346-IRAK4:MYD88 dimer:TOLLIP:IRAK1 [plasma membrane]
Outputs: 2 ADP [cytosol] + IL1R1:IL1:IL1RAP:p-T342,T345,S346-IRAK4:MYD88 dimer:TOLLIP:p-S376,T378-IRAK1 [plasma membrane]
Catalysed by: IL1R1:IL1:IL1RAP:p-T342,T345,S346-IRAK4:MYD88 dimer:TOLLIP:IRAK1 [plasma membrane], protein serine/threonine kinase activity (active unit: p-T342,T345,S346-IRAK4) (EC 2.7.11.-)
Where:
  IL1R1:IL1:IL1RAP:p-T342,T345,S346-IRAK4:MYD88 dimer:TOLLIP:p-S376,T378-IRAK1 = complex of p-S376,T387-IRAK1, IL1R1:IL1:IL1RAP:p-T342,T345,S346-IRAK4:MYD88 dimer:TOLLIP
  p-S376,T387-IRAK1: with O-phospho-L-threonine at 387, O-phospho-L-serine at 376
Evidence (PubMed): 11960013, 11923871, 8599092, 12297423
Leads to: step 10

Step 10. IRAK4-activated IRAK1 autophosphorylates
Inputs: 4 ATP [cytosol] + IL1R1:IL1:IL1RAP:p-T342,T345,S346-IRAK4:MYD88 dimer:TOLLIP:p-S376,T378-IRAK1 [plasma membrane]
Outputs: 4 ADP [cytosol] + IL1R1:IL1:IL1RAP:p-T342,T345,S346-IRAK4:MYD88 dimer:TOLLIP:p-2S,S376,T,T209,T378-IRAK1 [plasma membrane]
Catalysed by: IL1R1:IL1:IL1RAP:p-T342,T345,S346-IRAK4:MYD88 dimer:TOLLIP:p-S376,T378-IRAK1 [plasma membrane], protein serine/threonine kinase activity (EC 2.7.11.-)
Where:
  IL1R1:IL1:IL1RAP:p-T342,T345,S346-IRAK4:MYD88 dimer:TOLLIP:p-2S,S376,T,T209,T378-IRAK1 = complex of p-2S,S376,T,T209,T387-IRAK1, IL1R1:IL1:IL1RAP:p-T342,T345,S346-IRAK4:MYD88 dimer:TOLLIP
  p-2S,S376,T,T209,T387-IRAK1: with O-phospho-L-threonine at 387, O-phospho-L-serine at 376, O-phospho-L-threonine at 209, 2 x O-phospho-L-serine, O-phospho-L-threonine
Evidence (PubMed): 14625308, 11923871, 17337443, 18347055, 10217414
Leads to: step 11

Step 11. Hyperphosphorylated IRAK1 associates with TRAF6
Inputs: TRAF6 [cytosol] + IL1R1:IL1:IL1RAP:p-T342,T345,S346-IRAK4:MYD88 dimer:TOLLIP:p-2S,S376,T,T209,T378-IRAK1 [plasma membrane]
Outputs: IL1R1:IL1:IL1RAP:p-T342,T345,S346-IRAK4:MYD88 dimer:TOLLIP:p-2S,S376,T,T209,T378-IRAK1:TRAF6 [plasma membrane]
Where:
  IL1R1:IL1:IL1RAP:p-T342,T345,S346-IRAK4:MYD88 dimer:TOLLIP:p-2S,S376,T,T209,T378-IRAK1:TRAF6 = complex of TRAF6, IL1R1:IL1:IL1RAP:p-T342,T345,S346-IRAK4:MYD88 dimer:TOLLIP:p-2S,S376,T,T209,T378-IRAK1
Evidence (PubMed): 18070982, 8837778, 11287640, 12140561
Leads to: step 12

Step 12. TRAF6 binding leads to IRAK1:TRAF6 release
Inputs: IL1R1:IL1:IL1RAP:p-T342,T345,S346-IRAK4:MYD88 dimer:TOLLIP:p-2S,S376,T,T209,T378-IRAK1:TRAF6 [plasma membrane]
Outputs: IL1R1:IL1:IL1RAP:MYD88 dimer [plasma membrane] + TOLLIP [cytosol] + p-2S,S376,T,T209,T387-IRAK1:TRAF6 [cytosol] + p-T342,T345,S346-IRAK4 [cytosol]
Inhibited by: A0A3Q1N803 [cytosol]
Where:
  p-2S,S376,T,T209,T387-IRAK1:TRAF6 = complex of TRAF6, p-2S,S376,T,T209,T387-IRAK1
Evidence (PubMed): 9430229, 16831874, 17890055
Leads to: step 5, step 13, step 6

Step 13. IRAK1 induces oligomerisation of TRAF6
Inputs: p-2S,S376,T,T209,T387-IRAK1:TRAF6 + 2 TRAF6
Outputs: hp-IRAK1:3xTRAF6
Takes place in: cytosol
Where:
  hp-IRAK1:3xTRAF6 = complex of p-2S,S376,T,T209,T387-IRAK1:TRAF6, 2 TRAF6
Evidence (PubMed): 18070982, 17063183, 10908665, 12566447
Leads to: step 14

Step 14. hp-IRAK1:3xTRAF6 binds UBE2N:UBE2V1:K63-polyUb
Inputs: hp-IRAK1:3xTRAF6 + 3 UBE2N:UBE2V1:K63polyUb
Outputs: hp-IRAK1:3xTRAF6:3xUBE2N:UBE2V1:K63polyUb
Takes place in: cytosol
Where:
  UBE2N:UBE2V1:K63polyUb = complex of UBE2N, UBE2V1, K63polyUb
  hp-IRAK1:3xTRAF6:3xUBE2N:UBE2V1:K63polyUb = complex of hp-IRAK1:3xTRAF6, 3 UBE2N:UBE2V1:K63polyUb
Evidence (PubMed): 17135271
Leads to: step 15

Step 15. TRAF6 is K63 poly-ubiquitinated
Inputs: hp-IRAK1:3xTRAF6:3xUBE2N:UBE2V1:K63polyUb
Outputs: hp-IRAK1:3xK63-polyUb-TRAF6:3xUBE2N:UBE2V1
Takes place in: cytosol
Catalysed by: hp-IRAK1:3xTRAF6:3xUBE2N:UBE2V1:K63polyUb, ubiquitin-protein transferase activity (active unit: TRAF6) (EC 6.3.2.19)
Where:
  hp-IRAK1:3xK63-polyUb-TRAF6:3xUBE2N:UBE2V1 = complex of hp-IRAK1:K63polyUb-TRAF6, 2 K63polyUb-TRAF6, 3 UBE2N:UBE2V1
  hp-IRAK1:K63polyUb-TRAF6 = complex of K63polyUb-TRAF6, p-2S,S376,T,T209,T387-IRAK1
  K63polyUb-TRAF6: with ubiquitinylated lysine at 124
  UBE2N:UBE2V1 = complex of UBE2N, UBE2V1
Evidence (PubMed): 17135271
Leads to: step 16

Step 16. UBE2N:UBE2V1 dissociates from hp-IRAK1:3xK63-polyUb-TRAF6:3xUBE2N:UBE2V1
Inputs: hp-IRAK1:3xK63-polyUb-TRAF6:3xUBE2N:UBE2V1
Outputs: hp-IRAK1:3xK63polyUb-TRAF6 + 3 UBE2N:UBE2V1
Takes place in: cytosol
Where:
  hp-IRAK1:3xK63polyUb-TRAF6 = complex of hp-IRAK1:K63polyUb-TRAF6, 2 K63polyUb-TRAF6
Evidence (PubMed): 17135271
Leads to: step 17

Step 17. Polyubiquitinated TRAF6 binds the TAK1 complex
Inputs: hp-IRAK1:3xK63polyUb-TRAF6 + TAK1 complex
Outputs: hp-IRAK1:K6-poly-Ub oligo-TRAF6:TAK1 complex
Takes place in: cytosol
Where:
  TAK1 complex = complex of TAB1, MAP3K7, TAB2,TAB3
  TAB2,TAB3 = any of TAB2, TAB3
  hp-IRAK1:K6-poly-Ub oligo-TRAF6:TAK1 complex = complex of hp-IRAK1:3xK63polyUb-TRAF6, TAK1 complex
Evidence (PubMed): 15327770, 10882101, 27164085, 19675569
Leads to: step 18

Step 18. TAK1 is activated within the TAK1 complex
Inputs: hp-IRAK1:K6-poly-Ub oligo-TRAF6:TAK1 complex
Outputs: hp-IRAK1:K63polyUboligo-TRAF6:Activated TAK1 complex
Takes place in: cytosol
Where:
  hp-IRAK1:K63polyUboligo-TRAF6:Activated TAK1 complex = complex of hp-IRAK1:3xK63-polyUb-TRAF6:3xUBE2N:UBE2V1, TAK1 complex
Evidence (PubMed): 15327770, 14633987, 10702308
Follows, from another pathway: K63 polyubiquitinated RIP2 associates with the TAK1 complex (in NOD1/2 Signaling Pathway)

Step 19. IRAK2 is phosphorylated downstream of IRAK4 following IL1 receptor activation
Inputs: IRAK2 [cytosol] + IL1R1:IL1:IL1RAP:p-T342,T345,S346-IRAK4:MYD88 dimer:TOLLIP [plasma membrane]
Outputs: p-IRAK2 [cytosol]
Where:
  p-IRAK2: with phosphorylated residue
Evidence (PubMed): 12150927, 9374458, 18438411, 17878161

Step 20. hp-IRAK1,hp-IRAK4 bind Pellino1,2,3
Inputs: hp-IRAK1, IRAK4 + 2 Pellino 1,2,3
Outputs: hp-IRAK1:Pellino, IRAK4:Pellino
Takes place in: cytosol
Where:
  hp-IRAK1, IRAK4 = any of p-2S,S376,T,T209,T387-IRAK1, IRAK4
  Pellino 1,2,3 = any of PELI1, F1MNJ6, PELI3
  hp-IRAK1:Pellino, IRAK4:Pellino = any of hp-IRAK1: Pellino-1,2,3, IRAK4: Pellino-1,2,3
  hp-IRAK1: Pellino-1,2,3 = complex of Pellino 1,2,3, p-2S,S376,T,T209,T387-IRAK1
  IRAK4: Pellino-1,2,3 = complex of IRAK4, Pellino 1,2,3
Evidence (PubMed): 12496252, 12860405, 15917247, 17997719, 17675297
Leads to: step 21

Step 21. hp-IRAK1, hp-IRAK4 4 phosphorylate Pellino-1 and 2
Inputs: hp-IRAK1:Pellino, IRAK4:Pellino + ATP
Outputs: ADP + hp-IRAK1:p-Pellino, IRAK4:p-Pellino
Takes place in: cytosol
Catalysed by: hp-IRAK1:Pellino, IRAK4:Pellino, protein serine/threonine kinase activity (EC 2.7.11.-)
Where:
  hp-IRAK1:p-Pellino, IRAK4:p-Pellino = any of hp-IRAK1: p-Pellino-1,2,(3), IRAK4: p-Pellino-1,2,3
  hp-IRAK1: p-Pellino-1,2,(3) = complex of p-Pellino-1,2,(3), p-2S,S376,T,T209,T387-IRAK1
  p-Pellino-1,2,(3) = any of phospho-PELI1, p-PELI2 homologue F1MNJ6, p-PELI3
  phospho-PELI1: with phosphorylated residue
  p-PELI2 homologue F1MNJ6: with phosphorylated residue
  p-PELI3: with phosphorylated residue
  IRAK4: p-Pellino-1,2,3 = complex of p-Pellino-1,2,(3), IRAK4
Evidence (PubMed): 12860405, 19264966
Leads to: step 22

Step 22. hp-IRAK1:p-Pellino, IRAK4:p-Pellino bind UBE2N:UBE2V1
Inputs: hp-IRAK1:p-Pellino, IRAK4:p-Pellino + 2 UBE2N:UBE2V1:K63polyUb
Outputs: IRAK1:Pellino:E2 complexes
Takes place in: cytosol
Where:
  IRAK1:Pellino:E2 complexes = any of hp-IRAK1: p-Pellino-1,2,(3):UBE2N:UBE2V1:K63polyUb, IRAK4: p-Pellino-1,2,3:UBE2N:UBE2V1:K63polyUb
  hp-IRAK1: p-Pellino-1,2,(3):UBE2N:UBE2V1:K63polyUb = complex of hp-IRAK1: p-Pellino-1,2,(3), UBE2N:UBE2V1:K63polyUb
  IRAK4: p-Pellino-1,2,3:UBE2N:UBE2V1:K63polyUb = complex of IRAK4: p-Pellino-1,2,3, UBE2N:UBE2V1:K63polyUb
Evidence (PubMed): 18180283, 18326498, 17997719, 16884718, 19022706, 18347055

Step 23. Pellino ubiquitinates IRAK1
Inputs: hp-IRAK1: p-Pellino-1,2,(3):UBE2N:UBE2V1:K63polyUb
Outputs: K63polyUb-hp-IRAK1:p-Pellino-1,2,(3):UBE2N:UBE2V1
Takes place in: cytosol
Catalysed by: hp-IRAK1: p-Pellino-1,2,(3):UBE2N:UBE2V1:K63polyUb, ubiquitin-protein transferase activity (EC 6.3.2.19)
Where:
  K63polyUb-hp-IRAK1:p-Pellino-1,2,(3):UBE2N:UBE2V1 = complex of K63polyUb-hp-IRAK1:p-Pellino-1,2,(3), UBE2N:UBE2V1
  K63polyUb-hp-IRAK1:p-Pellino-1,2,(3) = complex of p-Pellino-1,2,(3), phospho-K63polyUb-hp-IRAK1 {O-phospho-L-threonine at 209, O-phospho-L-serine at 376, O-phospho-L-threonine at 387, O-phospho-L-threonine, 2 x O-phospho-L-serine, ubiquitinylated lysine at 134, ubiquitinylated lysine at 160}
Evidence (PubMed): 18180283, 18326498, 17997719, 16884718, 19022706, 18347055
Leads to: step 24

Step 24. K63polyUb-IRAK1 dissociates
Inputs: K63polyUb-hp-IRAK1:p-Pellino-1,2,(3):UBE2N:UBE2V1
Outputs: p-Pellino-1,2,(3) + phospho-K63polyUb-hp-IRAK1 {O-phospho-L-threonine at 209, O-phospho-L-serine at 376, O-phospho-L-threonine at 387, O-phospho-L-threonine, 2 x O-phospho-L-serine, ubiquitinylated lysine at 134, ubiquitinylated lysine at 160} + UBE2N:UBE2V1
Takes place in: cytosol
Evidence (PubMed): 18180283, 18326498, 17997719, 16884718, 19022706, 18347055
Leads to: step 25

Step 25. NEMO binds polyubiquitinated IRAK1
Inputs: phospho-K63polyUb-hp-IRAK1 {O-phospho-L-threonine at 209, O-phospho-L-serine at 376, O-phospho-L-threonine at 387, O-phospho-L-threonine, 2 x O-phospho-L-serine, ubiquitinylated lysine at 134, ubiquitinylated lysine at 160} + CHUK:IKBKB:IKBKG
Outputs: Poly-K6-Ub-hp-IRAK1:CHUK:IKBKB:IKBKG
Takes place in: cytosol
Where:
  CHUK:IKBKB:IKBKG = complex of CHUK, IKBKB, IKBKG
  Poly-K6-Ub-hp-IRAK1:CHUK:IKBKB:IKBKG = complex of phospho-K63polyUb-hp-IRAK1 {O-phospho-L-threonine at 209, O-phospho-L-serine at 376, O-phospho-L-threonine at 387, O-phospho-L-threonine, 2 x O-phospho-L-serine, ubiquitinylated lysine at 134, ubiquitinylated lysine at 160}, CHUK:IKBKB:IKBKG
Evidence (PubMed): 18180283, 16603398, 16547522, 19022706

Step 26. Ubiquitinated and phosphorylated IKBA binds to and is degraded by the proteasome complex
Inputs: NFKB1:RELA:p-S32,S36-NFKBIA:Ub
Outputs: ubiquitin + NFKB1(1-433):RELA
Takes place in: cytosol
Catalysed by: 26S proteasome, endopeptidase activity
Where:
  NFKB1:RELA:p-S32,S36-NFKBIA:Ub = complex of NFKB1(1-433), phospho-NFKBIA {O-phospho-L-serine at 32, O-phospho-L-serine at 36}, ubiquitin, RELA
  ubiquitin = any of UBB(1-76), UBA52(1-76), RPS27A(1-76), UBC(1-76)
  NFKB1(1-433):RELA = complex of NFKB1(1-433), RELA
  26S proteasome = complex of 20S core particle, 19S regulatory particle
  20S core particle = complex of 2 b20S CP outer ring, 2 20S CP inner ring
  b20S CP outer ring = complex of bPSMA3, bPSMA6, bPSMA1, bPSMA4, bPSMA7, bPSMA2, bPSMA5
  20S CP inner ring = complex of PSMB7(44-277), bPSMB6, bPSMB5, bPSMB2, bPSMB3, bPSMB4, PSMB1(29-241)
  19S regulatory particle = complex of 19S RP base, 19S RP lid
  19S RP base = complex of PSMD1, bADRM1, PSMC3:PSMC6, PSMC2:PSMC1:PSMD2, bPSMC4:bPSMC5
  PSMC3:PSMC6 = complex of PSMC3, PSMC6
  PSMC2:PSMC1:PSMD2 = complex of PSMC2:PSMC1, bPSMD2
  PSMC2:PSMC1 = complex of PSMC2, PSMC1
  bPSMC4:bPSMC5 = complex of bPSMC4, bPSMC5
  19S RP lid = complex of PSMD8, 19S RP lid particle 2
  19S RP lid particle 2 = complex of 19S RP Lid Module 1, 19S RP lid particle 3
  19S RP Lid Module 1 = complex of bPSMD11, PSMD7:PSMD12:PSMD13:PSMD14
  PSMD7:PSMD12:PSMD13:PSMD14 = complex of bPSMD14, PSMD7, bPSMD13, bPSMD12
  19S RP lid particle 3 = complex of PSMD6, Ghost homologue of SEM1, bPSMD3
Evidence (PubMed): 9990853, 10075690, 7628694, 10514433, 9859996, 10918611
Leads to: step 27

Step 27. Released NF-kB complex is transported to the nucleus
Inputs: NFKB1(1-433):RELA [cytosol]
Outputs: NFKB1(1-433):RELA [nucleoplasm]
Evidence (PubMed): 17072321
Follows, from another pathway: 26S proteasome processes K48PolyUb-K21,22-p-S32,36-IkBA:NF-kB complex to form NF-kB complex (in Downstream TCR signaling)

Step 28. SCF Beta-TrCP complex binds to NFKB p50:p65: phospho IKBA complex
Inputs: NFKB1(1-433):RELA:p-S32,S36-NFKBIA + BTRC:CUL1:RBX1:SKP1
Outputs: NFKB1(1-433):RELA:p-S32,S36-NFKBIA:BTRC:CUL1:RBX1:SKP1
Takes place in: cytosol
Where:
  NFKB1(1-433):RELA:p-S32,S36-NFKBIA = complex of NFKB1(1-433), phospho-NFKBIA {O-phospho-L-serine at 32, O-phospho-L-serine at 36}, RELA
  BTRC:CUL1:RBX1:SKP1 = complex of Ghost homologue of BTRC, SKP1, CUL1, A0A3Q1LNF8
  NFKB1(1-433):RELA:p-S32,S36-NFKBIA:BTRC:CUL1:RBX1:SKP1 = complex of NFKB1(1-433):RELA:p-S32,S36-NFKBIA, BTRC:CUL1:RBX1:SKP1
Evidence (PubMed): 9990853, 10075690, 7628694, 9990852, 10514433, 9859996
Leads to: step 29

Step 29. Beta-TrCP ubiquitinates NFKB p50:p65:phospho IKBA complex
Inputs: NFKB1(1-433):RELA:p-S32,S36-NFKBIA:BTRC:CUL1:RBX1:SKP1 + ubiquitin
Outputs: BTRC:CUL1:RBX1:SKP1:NFKB1:RELA:p-S32,S36-NFKBIA:Ub
Takes place in: cytosol
Catalysed by: BTRC:CUL1:RBX1:SKP1, ubiquitin-protein transferase activity (EC 6.3.2.19)
Where:
  BTRC:CUL1:RBX1:SKP1:NFKB1:RELA:p-S32,S36-NFKBIA:Ub = complex of BTRC:CUL1:RBX1:SKP1, NFKB1:RELA:p-S32,S36-NFKBIA:Ub
Evidence (PubMed): 9990853, 7628694, 9990852, 10514433, 9859996

Step 30. Interleukin-1 receptor type 2 binds Interleukin 1
Inputs: Interleukin-1 [extracellular region] + IL1R2 [plasma membrane]
Outputs: IL1B,Myr82K-Myr83K-IL1A:IL1R2 [plasma membrane]
Where:
  IL1B,Myr82K-Myr83K-IL1A:IL1R2 = complex of Interleukin-1, IL1R2
Evidence (PubMed): 7848516, 8332913, 8327496, 1833184
Follows, from another pathway: Interleukin-1 family are secreted (in Pyroptosis)

Step 31. IL1 receptor antagonist protein binds Interleukin 1 receptors
Inputs: IL1R1:IL1R2 + IL1RN
Outputs: IL1R1:IL1R2:IL1RN
Takes place in: plasma membrane
Where:
  IL1R1:IL1R2 = any of IL1R1, IL1R2
  IL1R1:IL1R2:IL1RN = complex of IL1R1:IL1R2, IL1RN
Evidence (PubMed): 2139180, 1828071

Step 32. p62:MEKK3 binds to TRAF6
Inputs: MAP3K3:SQSTM1 + TRAF6
Outputs: MAP3K3:SQSTM1:TRAF6
Takes place in: cytosol
Inhibited by: IL1B(117-269)
Where:
  MAP3K3:SQSTM1 = complex of MAP3K3, SQSTM1
  MAP3K3:SQSTM1:TRAF6 = complex of MAP3K3:SQSTM1, TRAF6
Evidence (PubMed): 14661019, 19903815

Step 33. TAK1 phosphorylates MKK6
Inputs: MAP2K6 + 2 ATP
Outputs: 2 ADP + p-S207,T211-MAP2K6
Takes place in: cytosol
Catalysed by: TAK1 complex, MAP kinase kinase kinase activity (active unit: MAP3K7) (EC 2.7.11.25)
Where:
  p-S207,T211-MAP2K6: with O-phospho-L-serine at 207, O-phospho-L-threonine at 211
Evidence (PubMed): 11460167, 18079694
Follows, from another pathway: TAK1 is activated (in NOD1/2 Signaling Pathway)
Leads on, in another pathway, to: Activation of p38 MAPK (in NOD1/2 Signaling Pathway)

Step 34. IKBA is phosphorylated by Phospho IKKB kinase
Inputs: 2 ATP + NFKBIA
Outputs: phospho-NFKBIA {O-phospho-L-serine at 32, O-phospho-L-serine at 36} + 2 ADP
Takes place in: cytosol
Catalysed by: p-S177,S181-IKBKB, protein serine/threonine kinase activity (EC 2.7.11.-)
Where:
  p-S177,S181-IKBKB: with O-phospho-L-serine at 177, O-phospho-L-serine at 181
Evidence (PubMed): 12791687, 9346484

Participating genes (sub-pathways included) (93): 6972, 9704, A0A3Q1LNF8, A0A3Q1N803, A0A3Q1NIT7, ADRM1, AGER, ALPK1, APP, CASP8, CHUK, CUL1, F1MNJ6, HMGB1, IKBIP, IKBKB, IKBKG, IL1A, IL1B, IL1R1, IL1R2, IL1RAP, IL1RN, IRAK1, IRAK2, IRAK4, LRRC14, MAP2K6, MAP3K3, MAP3K7, MAP3K8, MYD88, N4BP1, NFKB1, NFKB2, NFKBIA, NFKBIB, NKIRAS1, NKIRAS2, NLRC5, NLRX1, PELI1, PELI3, PSMA1, PSMA2, PSMA3, PSMA4, PSMA5, PSMA6, PSMA7, PSMB1, PSMB2, PSMB3, PSMB4, PSMB5, PSMB6, PSMB7, PSMC1, PSMC2, PSMC3, PSMC4, PSMC5, PSMC6, PSMD1, PSMD11, PSMD12, PSMD13, PSMD14, PSMD2, PSMD3, PSMD6, PSMD7, PSMD8, RELA, RPS27A, S100A12, S100B, SKP1, SQSTM1, TAB1, TAB2, TAB3, TIFA, TNIP2, TOLLIP, TRAF2, TRAF6, UBA52, UBB, UBC, UBE2N, UBE2V1, USP14